Organism: Helicobacter macacae MIT 99-5501. Proteins placed by automatic annotation (unreviewed entries).

Other members. Genes: efp (HMPREF2086_01465, V8C6J8)

Pathway: polypeptide chain elongation (protein biosynthesis) in Helicobacter macacae MIT 99-5501.
